Type IVB secretion/DNA transfer system in Neorhizobium galegae bv. orientalis HAMBI 540

Genome GCF_000731315.1 (Alphaproteobacteria); 1 of 7 orthologous groups present.

- DotG, Type IVB secretion/DNA transfer system protein DotG/IcmE, contains pentapeptide repeats (COG1357): RG540_RS05005 (WP_038585279.1, 229 aa)
Not found in this genome: DotC (COG6034), DotD (COG6035), DotE (COG6036), DotF (COG6037), DotH (COG6038), DotN (COG6039)
